Streptomycin biosynthesis - Sulfurospirillum diekertiae SL2-1
KEGG pathway suls00521
Organism: Sulfurospirillum diekertiae SL2-1 (Prokaryotes > Bacteria > Campylobacterota > Sulfurospirillum)
The steps and any description are KEGG's general ones. This genome's genes are matched to them by orthology.
Class: Metabolism > Biosynthesis of other secondary metabolites

[dTDP-L-Rha biosynthesis, Glc-1P => dTDP-L-Rha (module M00793, complete in this genome)]
1. D-Glucose 1-phosphate => dTDP-glucose. dTTP + D-Glucose 1-phosphate <=> Diphosphate + dTDP-glucose (R02328, EC 2.7.7.24). Catalysed by glucose-1-phosphate thymidylyltransferase: Sdiek1_2306.
2. dTDP-glucose => dTDP-4-oxo-6-deoxy-D-glucose. dTDP-glucose <=> dTDP-4-oxo-6-deoxy-D-glucose + H2O (R06513, EC 4.2.1.46). Catalysed by dTDP-glucose 4,6-dehydratase: Sdiek1_2305.
3. dTDP-4-oxo-6-deoxy-D-glucose <=> dTDP-4-dehydro-beta-L-rhamnose (R06514, EC 5.1.3.13). Catalysed by dTDP-4-dehydrorhamnose 3,5-epimerase: Sdiek1_2303.
4. dTDP-4-dehydro-beta-L-rhamnose => dTDP-L-rhamnose. dTDP-L-rhamnose + NADP+ <=> dTDP-4-dehydro-beta-L-rhamnose + NADPH + H+ (R02777, EC 1.1.1.133). Catalysed by dTDP-4-dehydrorhamnose reductase: Sdiek1_2302.

[Further reactions]
* D-Glucose 1-phosphate <=> D-Glucose 6-phosphate (R08639, EC 5.4.2.2). Catalysed by phosphomannomutase / phosphoglucomutase: Sdiek1_2307.
* 1D-myo-Inositol 3-phosphate => myo-Inositol. 1D-myo-Inositol 3-phosphate + H2O <=> myo-Inositol + Orthophosphate (R01187, EC 3.1.3.25). Catalysed by myo-inositol-1(or 4)-monophosphatase: Sdiek1_0646.

[Modules complete in this genome]
* dTDP-L-Rha biosynthesis, Glc-1P => dTDP-L-Rha (M00793)
